A KEGG organism pathway
Organism: Mycobacterium shigaense (Prokaryotes > Bacteria > Actinomycetota > Mycobacterium)
Derived from the reference map by orthology, which does not show that the pathway is active here.

## Reaction sequence 1 (genes listed for only part of it)
1) Phosphoenolpyruvate + D-Erythrose 4-phosphate => 2-Dehydro-3-deoxy-D-arabino-heptonate 7-phosphate. Phosphoenolpyruvate + D-Erythrose 4-phosphate + H2O <=> 2-Dehydro-3-deoxy-D-arabino-heptonate 7-phosphate + Orthophosphate (R01826, EC 2.5.1.54). Catalysed by 3-deoxy-7-phosphoheptulonate synthase: aroG (MSG_03069).
2) 2-Dehydro-3-deoxy-D-arabino-heptonate 7-phosphate => 3-Dehydroquinate. 2-Dehydro-3-deoxy-D-arabino-heptonate 7-phosphate <=> 3-Dehydroquinate + Orthophosphate (R03083, EC 4.2.3.4). Catalysed by 3-dehydroquinate synthase: aroB (MSG_02004).
3) 3-Dehydroquinate <=> 3-Dehydroshikimate. 3-Dehydroquinate <=> 3-Dehydroshikimate + H2O (R03084, EC 4.2.1.10). Catalysed by 3-dehydroquinate dehydratase II: aroQ (MSG_02005).
4) 3-Dehydroshikimate <=> Shikimate. Reaction R02413. No gene is listed for this step.
5) Shikimate => Shikimate 3-phosphate. ATP + Shikimate <=> ADP + Shikimate 3-phosphate (R02412, EC 2.7.1.71). Catalysed by shikimate kinase: aroK_1 (MSG_02003).
6) Shikimate 3-phosphate <=> 5-O-(1-Carboxyvinyl)-3-phosphoshikimate. Phosphoenolpyruvate + Shikimate 3-phosphate <=> Orthophosphate + 5-O-(1-Carboxyvinyl)-3-phosphoshikimate (R03460, EC 2.5.1.19). Catalysed by 3-phosphoshikimate 1-carboxyvinyltransferase: aroA (MSG_01230).
7) 5-O-(1-Carboxyvinyl)-3-phosphoshikimate => Chorismate. 5-O-(1-Carboxyvinyl)-3-phosphoshikimate <=> Chorismate + Orthophosphate (R01714, EC 4.2.3.5). Catalysed by chorismate synthase: aroC (MSG_02002).

## Reaction sequence 2
1) Chorismate => Anthranilate. Chorismate + Ammonia <=> Anthranilate + Pyruvate + H2O (R00985, EC 4.1.3.27). Catalysed by anthranilate synthase component I: trpE (MSG_02268). Alternatively: Chorismate + L-Glutamine <=> Anthranilate + Pyruvate + L-Glutamate (R00986, EC 4.1.3.27). Catalysed by anthranilate synthase component I: trpE.
2) Anthranilate <=> N-(5-Phospho-D-ribosyl)anthranilate. N-(5-Phospho-D-ribosyl)anthranilate + Diphosphate <=> Anthranilate + 5-Phospho-alpha-D-ribose 1-diphosphate (R01073, EC 2.4.2.18). Catalysed by anthranilate phosphoribosyltransferase: trpD (MSG_03084).
3) N-(5-Phospho-D-ribosyl)anthranilate <=> 1-(2-Carboxyphenylamino)-1-deoxy-D-ribulose 5-phosphate (R03509, EC 5.3.1.24). Catalysed by phosphoribosyl isomerase A: priA_2 (MSG_02260).
4) 1-(2-Carboxyphenylamino)-1-deoxy-D-ribulose 5-phosphate <=> Indoleglycerol phosphate. 1-(2-Carboxyphenylamino)-1-deoxy-D-ribulose 5-phosphate <=> Indoleglycerol phosphate + CO2 + H2O (R03508, EC 4.1.1.48). Catalysed by indole-3-glycerol phosphate synthase: trpC (MSG_02270).
5) Indoleglycerol phosphate <=> L-Tryptophan. L-Serine + Indoleglycerol phosphate <=> L-Tryptophan + D-Glyceraldehyde 3-phosphate + H2O (R02722, EC 4.2.1.20). Catalysed by tryptophan synthase alpha chain: trpA (MSG_02272); tryptophan synthase beta chain: trpB (MSG_02271).

## Reaction sequence 3
1) Chorismate <=> Prephenate (R01715, EC 5.4.99.5). Catalysed by chorismate mutase: MSG_02672, MSG_04090.
2) Prephenate => Phenylpyruvate. Prephenate <=> Phenylpyruvate + H2O + CO2 (R01373, EC 4.2.1.51). Catalysed by prephenate dehydratase: pheA (MSG_04898).
3) Phenylpyruvate <=> L-Phenylalanine. L-Phenylalanine + 2-Oxoglutarate <=> Phenylpyruvate + L-Glutamate (R00694, EC 2.6.1.9). Catalysed by histidinol-phosphate aminotransferase: hisC (MSG_02257), MSG_03136, pat (MSG_04832).

## Reaction sequence 4
1) Chorismate <=> Prephenate. Reaction R01715 (MSG_02672, MSG_04090), as in step 1 of reaction sequence 3.
2) Prephenate <=> 3-(4-Hydroxyphenyl)pyruvate. Prephenate + NAD+ <=> 3-(4-Hydroxyphenyl)pyruvate + CO2 + NADH + H+ (R01728, EC 1.3.1.12). Catalysed by prephenate dehydrogenase: tyrA (MSG_04797).
3) 3-(4-Hydroxyphenyl)pyruvate <=> L-Tyrosine. L-Tyrosine + 2-Oxoglutarate <=> 3-(4-Hydroxyphenyl)pyruvate + L-Glutamate (R00734, EC 2.6.1.9). Catalysed by histidinol-phosphate aminotransferase: hisC, MSG_03136, pat.

## Further reactions
  L-Arogenate => L-Phenylalanine. L-Arogenate <=> L-Phenylalanine + H2O + CO2 (R00691, EC 4.2.1.51). Catalysed by prephenate dehydratase: pheA.
  Indoleglycerol phosphate <=> Indole. Indoleglycerol phosphate <=> Indole + D-Glyceraldehyde 3-phosphate (R02340, EC 4.2.1.20). Catalysed by tryptophan synthase alpha chain: trpA; tryptophan synthase beta chain: trpB.
  Indole => L-Tryptophan. L-Serine + Indole <=> L-Tryptophan + H2O (R00674, EC 4.2.1.20). Catalysed by tryptophan synthase alpha chain: trpA; tryptophan synthase beta chain: trpB.

## Compounds on the reference map, across all species
Phosphoenolpyruvate; L-Tryptophan; L-Phenylalanine; L-Tyrosine; Anthranilate; 5-Phospho-alpha-D-ribose 1-diphosphate; Phenylpyruvate; 3,4-Dihydroxybenzoate; Chorismate; Prephenate; D-Erythrose 4-phosphate; Quinate; D-Fructose 1,6-bisphosphate; L-Aspartate 4-semialdehyde; Indole; Shikimate; 3-Hydroxybenzoate; L-Arogenate; 3-Dehydroquinate; D-Fructose 1-phosphate; 3-(4-Hydroxyphenyl)pyruvate; 5-O-(1-Carboxyvinyl)-3-phosphoshikimate; 1-(2-Carboxyphenylamino)-1-deoxy-D-ribulose 5-phosphate; 3-Dehydroshikimate; Shikimate 3-phosphate; Indoleglycerol phosphate; N-(5-Phospho-D-ribosyl)anthranilate; 2-Dehydro-3-deoxy-D-arabino-heptonate 7-phosphate; 6-Deoxy-5-ketofructose 1-phosphate; 2-Amino-3,7-dideoxy-D-threo-hept-6-ulosonic acid; L-Homophenylalanine; 2-Oxo-4-phenylbutyric acid; 2-Benzylmalic acid; 3-Benzylmalic acid; (4R,5R)-4,5-Dihydroxycyclohexa-1(6),2-diene-1-carboxylate

This pathway is Phenylalanine, tyrosine and tryptophan biosynthesis - Mycobacterium shigaense.
KEGG pathway mshg00400
Class: Metabolism > Amino acid metabolism

## Related pathways
  Glycolysis / Gluconeogenesis; Pentose phosphate pathway; Ubiquinone and other terpenoid-quinone biosynthesis; Tyrosine metabolism; Phenylalanine metabolism; Benzoate degradation; Tryptophan metabolism; Carbon fixation by Calvin cycle; Folate biosynthesis; Biosynthesis of siderophore group nonribosomal peptides; Biosynthesis of enediyne antibiotics
